Cellulose degradation in Gymnopus androsaceus JB14

Class: Glycan metabolism. Proteins placed by automatic annotation (unreviewed entries).

Other members. Genes: BT96DRAFT_967915 (A0A6A4GV79), BT96DRAFT_915790 (A0A6A4I222), BT96DRAFT_986642 (A0A6A4I9P5), BT96DRAFT_986644 (A0A6A4IE32)
